Organism: Sphingobacterium puteale. Proteins placed by automatic annotation (unreviewed entries).

Member: N-acetylmuramic acid 6-phosphate etherase (EC 4.2.1.126). Genes: murQ (D7322_02090, A0A420W4H3)
  N-acetyl-D-muramate 6-phosphate + H2O = N-acetyl-D-glucosamine 6-phosphate + (R)-lactate [RHEA:26410]

Pathway: N-acetylmuramate degradation (amino-sugar metabolism) in Sphingobacterium puteale.
